Gut microbiome atlas model msp_0767: Arginine and proline metabolism
Organism: unclassified Tyzzerella (metagenomic species pangenome msp_0767)
27 reactions.
The model file names no subsystems; reactions are grouped by the subsystem or pathway that their identifiers have in BiGG, VMH, KEGG or MetaCyc, so a group may be only a fragment of its pathway.

reaction | equation | compartment | EC | gene rule | PMID
rxn00394: L-Arginine amidinohydrolase | H2O + L-Arginine => Ornithine + Urea | cytosol | 3.5.3.1 | - | -
rxn00470: L-Ornithine carboxy-lyase | Ornithine + H+ => CO2 + Putrescine | cytosol | 4.1.1.17 | - | -
rxn00855: Acetyl-CoA:alkane-alpha,omega-diamine N-acetyltransferase | Acetyl-CoA + Putrescine => CoA + H+ + N-Acetylputrescine | cytosol | 2.3.1.57 | - | -
rxn00856: putrescine:2-oxoglutarate aminotransferase | 2-Oxoglutarate + Putrescine <=> L-Glutamate + 4-Aminobutanal | cytosol | 2.6.1.29, 2.6.1.82 | - | -
rxn00179: ATP:L-glutamate 5-phosphotransferase | ATP + L-Glutamate + H+ <=> ADP + L-Glutamyl 5-phosphate | cytosol | 2.7.2.11 | - | -
rxn02373: L-Glutamate-5-semialdehyde:NADP+ 5-oxidoreductase (phosphorylationg) | NADP + Phosphate + L-Glutamate5-semialdehyde <=> NADPH + L-Glutamyl 5-phosphate | cytosol | 1.2.1.41 | - | -
rxn00192: Acetyl-CoA:L-glutamate N-acetyltransferase | Acetyl-CoA + L-Glutamate => CoA + H+ + N-Acetyl-L-glutamate | cytosol | 2.3.1.1 | - | -
rxn01636: N2-Acetyl-L-ornithine:L-glutamate N-acetyltransferase | L-Glutamate + N-Acetylornithine <=> Ornithine + N-Acetyl-L-glutamate | cytosol | 2.3.1.35 | - | -
rxn00471: L-Ornithine ammonia-lyase(cyclizing) | Ornithine => NH3 + H+ + L-Proline | cytosol | 4.3.1.12 | - | -
rxn00929: L-Proline:NAD+ 5-oxidoreductase | NAD + L-Proline <=> NADH + H+ + 1-Pyrroline-5-carboxylate | cytosol | 1.5.1.2 | - | -
rxn00931: L-Proline:NADP+ 5-oxidoreductase | NADP + L-Proline <=> NADPH + H+ + 1-Pyrroline-5-carboxylate | cytosol | 1.5.1.2 | - | -
rxn00933: L-Proline racemase | L-Proline <=> D-Proline | cytosol | 5.1.1.4 | - | -
rxn02029: 5-Aminopentanoate:lipoate oxidoreductase (cyclizing) | H+ + D-Proline + Dihydrolipoate => 5-Aminopentanoate + Lipoate | cytosol | 1.4.1.12, 1.21.4.1 | - | -
rxn01019: Carbamoyl-phosphate:L-ornithine carbamoyltransferase | Ornithine + Carbamoylphosphate => Phosphate + 2 H+ + Citrulline | cytosol | 2.1.3.3 | - | -
rxn01917: ATP:N-acetyl-L-glutamate 5-phosphotransferase | ATP + H+ + N-Acetyl-L-glutamate <=> ADP + n-acetylglutamyl-phosphate | cytosol | 2.7.2.8 | - | -
rxn02465: N-Acetyl-L-glutamate-5-semialdehyde:NADP+ 5-oxidoreductase | NADP + Phosphate + 2-Acetamido-5-oxopentanoate <=> NADPH + n-acetylglutamyl-phosphate | cytosol | 1.2.1.38 | - | -
rxn01637: N2-Acetyl-L-ornithine:2-oxoglutarate aminotransferase | 2-Oxoglutarate + N-Acetylornithine <=> L-Glutamate + 2-Acetamido-5-oxopentanoate | cytosol | 2.6.1.11 | - | -
rxn01459: 4-Aminobutyraldehyde:NAD+ oxidoreductase | H2O + NADP + 4-Aminobutanal => NADPH + 2 H+ + GABA | cytosol | 1.2.1.3 | - | -
rxn01851: 4-aminobutanal:NAD+ 1-oxidoreductase | H2O + NAD + 4-Aminobutanal => NADH + 2 H+ + GABA | cytosol | 1.2.1.19, 1.2.1.3 | - | -
rxn00405: L-Arginine carboxy-lyase | L-Arginine + H+ => CO2 + Agmatine | cytosol | 4.1.1.19 | - | -
rxn00858: Agmatine amidinohydrolase | H2O + Agmatine => Urea + Putrescine | cytosol | 3.5.3.11 | - | -
rxn00853: N-Carbamoylputrescine amidohydrolase | H2O + 2 H+ + N-Carbamoylputrescine => CO2 + NH3 + Putrescine | cytosol | 3.5.1.53 | - | -
rxn02356: trans-4-Hydroxy-L-proline:NAD+ 5-oxidoreductase | NAD + trans-4-Hydroxy-L-proline <=> NADH + H+ + 3-Hydroxy-L-1-pyrroline-5-carboxylate | cytosol | 1.5.1.2, 1.5.1.12 | - | -
rxn02358: trans-4-Hydroxy-L-proline:NADP+ 5-oxidoreductase | NADP + trans-4-Hydroxy-L-proline <=> NADPH + H+ + 3-Hydroxy-L-1-pyrroline-5-carboxylate | cytosol | 1.5.1.2, 1.5.1.12 | - | -
rxn02360: trans-4-Hydroxy-L-proline 2-epimerase | trans-4-Hydroxy-L-proline <=> cis-4-Hydroxy-D-proline | cytosol | 5.1.1.8 | - | -
rxn03037: trans-L-3-Hydroxyproline hydro-lyase | trans-L-3-Hydroxyproline => H2O + 1-Pyrroline-2-carboxylate | cytosol | 4.2.1.77 | - | -
rxn03423: N4-Acetylaminobutanal:NAD+ oxidoreductase | H2O + NAD + N4-Acetylaminobutanal => NADH + 2 H+ + 4-Acetamidobutanoate | cytosol | 1.2.1.3 | - | -